Pathway: Exopolysaccharide biosynthesis - Pedobacter heparinus
KEGG pathway phe00543
Organism: Pedobacter heparinus (Prokaryotes > Bacteria > Bacteroidota > Pedobacter)
Projected from a reference pathway through KEGG orthologs, so not all of it need apply to this organism.
Class: Metabolism > Glycan biosynthesis and metabolism

[Genes]
- Phep_3909: transferase hexapeptide repeat containing protein [K03818; EC 2.3.1.-]
- Phep_4046: transferase hexapeptide repeat containing protein [K03819; EC 2.3.1.-]
- Phep_2031: glycosyl transferase family 2 [K11936; EC 2.4.1.-]
- Phep_2363: Serine O-acetyltransferase [K00640; EC 2.3.1.30]
